MapMan bin: Protein homeostasis > ubiquitin-proteasome system > ubiquitin-fold protein deconjugation > RUB deconjugation > COP9 signalosome complex > component CSN8
Species: Eragrostis curvula
Database: MapMan bin assignment (PLAZA 5.0)
Identifier: 19.2.3.3.1.8
Parent bin: Protein homeostasis > ubiquitin-proteasome system > ubiquitin-fold protein deconjugation > RUB deconjugation > COP9 signalosome complex

Genes assigned to this bin (1):
- EJB05_37983
